Iron-sulfur cluster biosynthesis in Cupriavidus metallidurans CH34

Class: Cofactor biosynthesis. Proteins placed by automatic annotation (unreviewed entries).

Member: cysteine desulfurase (EC 2.8.1.7). Genes: iscS (Rmet_1025, Q1LPL5)
  (sulfur carrier)-H + L-cysteine = (sulfur carrier)-SH + L-alanine [RHEA:43892]
